Pathway: Starch and sucrose metabolism - Sulfuriferula plumbiphila
KEGG pathway splb00500
Organism: Sulfuriferula plumbiphila (Prokaryotes > Bacteria > Betaproteobacteria > Sulfuriferula)
Genes are placed on KEGG's reference pathway by orthology. The organism may not use every step.
Class: Metabolism > Carbohydrate metabolism

Glycogen biosynthesis, glucose-1P => glycogen/starch (module M00854, complete in this genome)
1. D-Glucose 1-phosphate => UDP-glucose. UTP + D-Glucose 1-phosphate <=> Diphosphate + UDP-glucose (R00289, EC 2.7.7.9). Catalysed by UTP--glucose-1-phosphate uridylyltransferase: galU (SFPGR_24450).
2. UDP-glucose => Amylose. Reaction R00292. No gene is listed for this step.
3. From the substrate of step 1: D-Glucose 1-phosphate => ADP-glucose. ATP + D-Glucose 1-phosphate <=> Diphosphate + ADP-glucose (R00948, EC 2.7.7.27). Catalysed by glucose-1-phosphate adenylyltransferase: glgC_2 (SFPGR_13710), glgC_3 (SFPGR_14860), glgC_1 (SFPGR_04360), glgC_4 (SFPGR_24160).
4. ADP-glucose => Amylose. ADP-glucose + Amylose <=> ADP + Amylose (R02421, EC 2.4.1.21). Catalysed by starch synthase: glgA (SFPGR_23590).
5. Amylose <=> Starch (R02110, EC 2.4.1.18). Catalysed by 1,4-alpha-glucan branching enzyme: glgB (SFPGR_14850).

Glycogen degradation, glycogen => glucose-6P (module M00855, partly present)
1. Starch => D-Glucose 1-phosphate. Starch + Orthophosphate <=> Amylose + D-Glucose 1-phosphate (R02111, EC 2.4.1.1). Catalysed by glycogen phosphorylase: glgP (SFPGR_09790), SFPGR_13030; 4-alpha-glucanotransferase: SFPGR_14880.
2. D-Glucose 1-phosphate <=> D-Glucose 6-phosphate (R08639, EC 5.4.2.2). Catalysed by phosphoglucomutase: SFPGR_13020; phosphomannomutase / phosphoglucomutase: pgm (SFPGR_27300).

Further reactions
D-Glucose => D-Glucose 6-phosphate. ATP + D-Glucose <=> ADP + D-Glucose 6-phosphate (R00299, EC 2.7.1.2). Catalysed by glucokinase: glk (SFPGR_23760), SFPGR_28340.
D-Glucose 6-phosphate <=> D-Fructose 6-phosphate (R00771, EC 5.3.1.9). Catalysed by glucose-6-phosphate isomerase: pgi (SFPGR_14840).
Cellulose => Cellodextrin. Cellulose + H2O <=> Cellulose + Cellodextrin (R11307, EC 3.2.1.4). Catalysed by endoglucanase: egl (SFPGR_10340).
Cellodextrin <=> Cellobiose (R11308, EC 3.2.1.4). Catalysed by endoglucanase: egl.
Starch => D-Glucose. Starch + H2O <=> D-Glucose + Starch (R01790, EC 3.2.1.3). Catalysed by glucoamylase: SFPGR_32150.
Maltose => D-Glucose + Amylose. Amylose + n D-Glucose <=> n Maltose (R05196, EC 2.4.1.25). Catalysed by 4-alpha-glucanotransferase: SFPGR_14880.
Dextrin => D-Glucose. Dextrin + H2O <=> D-Glucose + Dextrin (R01791, EC 3.2.1.3). Catalysed by glucoamylase: SFPGR_32150.
UDP-glucose => Sucrose 6'-phosphate. UDP-glucose + D-Fructose 6-phosphate <=> UDP + Sucrose 6'-phosphate (R00766, EC 2.4.1.14). Catalysed by sucrose-phosphate synthase: sps (SFPGR_05670).
D-Fructose => D-Fructose 6-phosphate. ATP + D-Fructose <=> ADP + D-Fructose 6-phosphate (R00760, EC 2.7.1.4). Catalysed by fructokinase: scrK (SFPGR_05680).
D-Fructose + UDP-glucose => Sucrose. UDP-glucose + D-Fructose <=> UDP + Sucrose (R00806, EC 2.4.1.13). Catalysed by sucrose synthase: spsA (SFPGR_05660).

Modules complete in this genome
Glycogen biosynthesis, glucose-1P => glycogen/starch (M00854)
